A KEGG organism pathway
Organism: Rhodothermaceae bacterium RA (Prokaryotes > Bacteria > Rhodothermota > unclassified Rhodothermaceae)
Projected from a reference pathway through KEGG orthologs, so not all of it need apply to this organism.

Reaction sequence 1 (genes listed for only part of it):
(1) Acetyl-CoA <=> Malonyl-CoA. ATP + Acetyl-CoA + HCO3- <=> ADP + Orthophosphate + Malonyl-CoA (R00742, EC 6.4.1.2). Catalysed by acetyl-CoA carboxylase, biotin carboxylase subunit: AWN76_007670; acetyl-CoA carboxylase carboxyl transferase subunit alpha: AWN76_010475; acetyl-CoA carboxylase carboxyl transferase subunit beta: AWN76_005090; acetyl-CoA carboxylase biotin carboxyl carrier protein: AWN76_007675.
(2) Malonyl-CoA => Malonyl-[acyl-carrier protein]. Malonyl-CoA + Acyl-carrier protein <=> CoA + Malonyl-[acyl-carrier protein] (R01626, EC 2.3.1.39). Catalysed by [acyl-carrier-protein] S-malonyltransferase: AWN76_013520.
(3) From the substrate of step 1: Acetyl-CoA => Acetyl-[acyl-carrier protein]. Reaction R01624. No gene is listed for this step.
(4) Acetyl-[acyl-carrier protein] + Malonyl-[acyl-carrier protein] => Acetoacetyl-[acp]. Acetyl-[acyl-carrier protein] + Malonyl-[acyl-carrier protein] <=> Acetoacetyl-[acp] + CO2 + Acyl-carrier protein (R04355, EC 2.3.1.179). Catalysed by 3-oxoacyl-[acyl-carrier-protein] synthase II: AWN76_011480.
- Alternative to steps 3-4: Acetyl-CoA + Malonyl-[acyl-carrier protein] => Acetoacetyl-[acp]. Acetyl-CoA + Malonyl-[acyl-carrier protein] <=> Acetoacetyl-[acp] + CoA + CO2 (R10707, EC 2.3.1.180). Catalysed by 3-oxoacyl-[acyl-carrier-protein] synthase III: AWN76_013525.

Further reactions:
- Acetoacetyl-[acp] <=> (3R)-3-Hydroxybutanoyl-[acyl-carrier protein]. (3R)-3-Hydroxybutanoyl-[acyl-carrier protein] + NADP+ <=> Acetoacetyl-[acp] + NADPH + H+ (R04533, EC 1.1.1.100). Catalysed by 3-oxoacyl-[acyl-carrier protein] reductase: AWN76_005670, AWN76_018390, AWN76_015690, AWN76_013515, AWN76_016440, AWN76_014265, AWN76_017155.
- But-2-enoyl-[acyl-carrier protein] <=> Butyryl-[acp]. Butyryl-[acp] + NAD+ <=> But-2-enoyl-[acyl-carrier protein] + NADH + H+ (R04429, EC 1.3.1.9). Catalysed by enoyl-[acyl-carrier protein] reductase I: AWN76_007120.
- But-2-enoyl-[acyl-carrier protein] <=> Butyryl-[acp]. Butyryl-[acp] + NADP+ <=> But-2-enoyl-[acyl-carrier protein] + NADPH + H+ (R04430, EC 1.3.1.10). Catalysed by enoyl-[acyl-carrier protein] reductase I: AWN76_007120.
- Butyryl-[acp] + Malonyl-[acyl-carrier protein] => 3-Oxohexanoyl-[acp]. Butyryl-[acp] + Malonyl-[acyl-carrier protein] <=> 3-Oxohexanoyl-[acp] + CO2 + Acyl-carrier protein (R04952, EC 2.3.1.179). Catalysed by 3-oxoacyl-[acyl-carrier-protein] synthase II: AWN76_011480.
- 3-Oxohexanoyl-[acp] <=> (3R)-3-Hydroxyhexanoyl-[acyl-carrier protein]. (3R)-3-Hydroxyhexanoyl-[acyl-carrier protein] + NADP+ <=> 3-Oxohexanoyl-[acp] + NADPH + H+ (R04953, EC 1.1.1.100). Catalysed by 3-oxoacyl-[acyl-carrier protein] reductase: AWN76_005670, AWN76_018390, AWN76_015690, AWN76_013515, AWN76_016440, AWN76_014265, AWN76_017155.
- trans-Hex-2-enoyl-[acp] <=> Hexanoyl-[acp]. Hexanoyl-[acp] + NAD+ <=> trans-Hex-2-enoyl-[acp] + NADH + H+ (R04955, EC 1.3.1.9). Catalysed by enoyl-[acyl-carrier protein] reductase I: AWN76_007120.
- trans-Hex-2-enoyl-[acp] <=> Hexanoyl-[acp]. Hexanoyl-[acp] + NADP+ <=> trans-Hex-2-enoyl-[acp] + NADPH + H+ (R04956, EC 1.3.1.10). Catalysed by enoyl-[acyl-carrier protein] reductase I: AWN76_007120.
- Hexanoyl-[acp] + Malonyl-[acyl-carrier protein] => 3-Oxooctanoyl-[acp]. Hexanoyl-[acp] + Malonyl-[acyl-carrier protein] <=> 3-Oxooctanoyl-[acp] + CO2 + Acyl-carrier protein (R04957, EC 2.3.1.179). Catalysed by 3-oxoacyl-[acyl-carrier-protein] synthase II: AWN76_011480.
- 3-Oxooctanoyl-[acp] <=> (3R)-3-Hydroxyoctanoyl-[acyl-carrier protein]. (3R)-3-Hydroxyoctanoyl-[acyl-carrier protein] + NADP+ <=> 3-Oxooctanoyl-[acp] + NADPH + H+ (R04536, EC 1.1.1.100). Catalysed by 3-oxoacyl-[acyl-carrier protein] reductase: AWN76_005670, AWN76_018390, AWN76_015690, AWN76_013515, AWN76_016440, AWN76_014265, AWN76_017155.
- trans-Oct-2-enoyl-[acp] <=> Octanoyl-[acp]. Octanoyl-[acp] + NAD+ <=> trans-Oct-2-enoyl-[acp] + NADH + H+ (R04958, EC 1.3.1.9). Catalysed by enoyl-[acyl-carrier protein] reductase I: AWN76_007120.
- trans-Oct-2-enoyl-[acp] <=> Octanoyl-[acp]. Octanoyl-[acp] + NADP+ <=> trans-Oct-2-enoyl-[acp] + NADPH + H+ (R04959, EC 1.3.1.10). Catalysed by enoyl-[acyl-carrier protein] reductase I: AWN76_007120.
- Octanoyl-[acp] + Malonyl-[acyl-carrier protein] => 3-Oxodecanoyl-[acp]. Octanoyl-[acp] + Malonyl-[acyl-carrier protein] <=> 3-Oxodecanoyl-[acp] + CO2 + Acyl-carrier protein (R04960, EC 2.3.1.179). Catalysed by 3-oxoacyl-[acyl-carrier-protein] synthase II: AWN76_011480.
- 3-Oxodecanoyl-[acp] <=> (3R)-3-Hydroxydecanoyl-[acyl-carrier protein]. (3R)-3-Hydroxydecanoyl-[acyl-carrier protein] + NADP+ <=> 3-Oxodecanoyl-[acp] + NADPH (R04534, EC 1.1.1.100). Catalysed by 3-oxoacyl-[acyl-carrier protein] reductase: AWN76_005670, AWN76_018390, AWN76_015690, AWN76_013515, AWN76_016440, AWN76_014265, AWN76_017155.
- trans-Dec-2-enoyl-[acp] <=> Decanoyl-[acp]. Decanoyl-[acp] + NAD+ <=> trans-Dec-2-enoyl-[acp] + NADH + H+ (R04961, EC 1.3.1.9). Catalysed by enoyl-[acyl-carrier protein] reductase I: AWN76_007120.
- trans-Dec-2-enoyl-[acp] <=> Decanoyl-[acp]. Decanoyl-[acp] + NADP+ <=> trans-Dec-2-enoyl-[acp] + NADPH + H+ (R04962, EC 1.3.1.10). Catalysed by enoyl-[acyl-carrier protein] reductase I: AWN76_007120.
- Decanoyl-[acp] + Malonyl-[acyl-carrier protein] => 3-Oxododecanoyl-[acp]. Decanoyl-[acp] + Malonyl-[acyl-carrier protein] <=> 3-Oxododecanoyl-[acp] + CO2 + Acyl-carrier protein (R04963, EC 2.3.1.179). Catalysed by 3-oxoacyl-[acyl-carrier-protein] synthase II: AWN76_011480.
- 3-Oxododecanoyl-[acp] <=> (3R)-3-Hydroxydodecanoyl-[acyl-carrier protein]. (3R)-3-Hydroxydodecanoyl-[acyl-carrier protein] + NADP+ <=> 3-Oxododecanoyl-[acp] + NADPH + H+ (R04964, EC 1.1.1.100). Catalysed by 3-oxoacyl-[acyl-carrier protein] reductase: AWN76_005670, AWN76_018390, AWN76_015690, AWN76_013515, AWN76_016440, AWN76_014265, AWN76_017155.
- trans-Dodec-2-enoyl-[acp] <=> Dodecanoyl-[acyl-carrier protein]. Dodecanoyl-[acyl-carrier protein] + NAD+ <=> trans-Dodec-2-enoyl-[acp] + NADH + H+ (R04724, EC 1.3.1.9). Catalysed by enoyl-[acyl-carrier protein] reductase I: AWN76_007120.
- trans-Dodec-2-enoyl-[acp] <=> Dodecanoyl-[acyl-carrier protein]. Dodecanoyl-[acyl-carrier protein] + NADP+ <=> trans-Dodec-2-enoyl-[acp] + NADPH + H+ (R04725, EC 1.3.1.10). Catalysed by enoyl-[acyl-carrier protein] reductase I: AWN76_007120.
- Dodecanoyl-[acyl-carrier protein] + Malonyl-[acyl-carrier protein] => 3-Oxotetradecanoyl-[acp]. Dodecanoyl-[acyl-carrier protein] + Malonyl-[acyl-carrier protein] <=> 3-Oxotetradecanoyl-[acp] + CO2 + Acyl-carrier protein (R04726, EC 2.3.1.179). Catalysed by 3-oxoacyl-[acyl-carrier-protein] synthase II: AWN76_011480.
- 3-Oxotetradecanoyl-[acp] <=> (3R)-3-Hydroxytetradecanoyl-[acyl-carrier protein]. (3R)-3-Hydroxytetradecanoyl-[acyl-carrier protein] + NADP+ <=> 3-Oxotetradecanoyl-[acp] + NADPH + H+ (R04566, EC 1.1.1.100). Catalysed by 3-oxoacyl-[acyl-carrier protein] reductase: AWN76_005670, AWN76_018390, AWN76_015690, AWN76_013515, AWN76_016440, AWN76_014265, AWN76_017155.
- trans-Tetradec-2-enoyl-[acp] <=> Tetradecanoyl-[acp]. Tetradecanoyl-[acp] + NAD+ <=> trans-Tetradec-2-enoyl-[acp] + NADH + H+ (R04966, EC 1.3.1.9). Catalysed by enoyl-[acyl-carrier protein] reductase I: AWN76_007120.
- trans-Tetradec-2-enoyl-[acp] <=> Tetradecanoyl-[acp]. Tetradecanoyl-[acp] + NADP+ <=> trans-Tetradec-2-enoyl-[acp] + NADPH + H+ (R04967, EC 1.3.1.10). Catalysed by enoyl-[acyl-carrier protein] reductase I: AWN76_007120.
- Tetradecanoyl-[acp] + Malonyl-[acyl-carrier protein] => 3-Oxohexadecanoyl-[acp]. Tetradecanoyl-[acp] + Malonyl-[acyl-carrier protein] <=> 3-Oxohexadecanoyl-[acp] + CO2 + Acyl-carrier protein (R04968, EC 2.3.1.179). Catalysed by 3-oxoacyl-[acyl-carrier-protein] synthase II: AWN76_011480.
- 3-Oxohexadecanoyl-[acp] <=> (3R)-3-Hydroxypalmitoyl-[acyl-carrier protein]. (3R)-3-Hydroxypalmitoyl-[acyl-carrier protein] + NADP+ <=> 3-Oxohexadecanoyl-[acp] + NADPH + H+ (R04543, EC 1.1.1.100). Catalysed by 3-oxoacyl-[acyl-carrier protein] reductase: AWN76_005670, AWN76_018390, AWN76_015690, AWN76_013515, AWN76_016440, AWN76_014265, AWN76_017155.
- trans-Hexadec-2-enoyl-[acp] <=> Hexadecanoyl-[acp]. Hexadecanoyl-[acp] + NAD+ <=> trans-Hexadec-2-enoyl-[acp] + NADH + H+ (R04969, EC 1.3.1.9). Catalysed by enoyl-[acyl-carrier protein] reductase I: AWN76_007120.
- trans-Hexadec-2-enoyl-[acp] <=> Hexadecanoyl-[acp]. Hexadecanoyl-[acp] + NADP+ <=> trans-Hexadec-2-enoyl-[acp] + NADPH + H+ (R04970, EC 1.3.1.10). Catalysed by enoyl-[acyl-carrier protein] reductase I: AWN76_007120.
- Hexadecanoic acid => Palmitoyl-CoA. ATP + Hexadecanoic acid + CoA <=> AMP + Palmitoyl-CoA + Diphosphate (R01280, EC 6.2.1.3). Catalysed by long-chain-fatty-acid---CoA ligase: AWN76_005880, AWN76_014075.
- Acyl-[acyl-carrier protein] + Malonyl-[acyl-carrier protein] => 3-Oxoacyl-[acyl-carrier protein]. Acyl-[acyl-carrier protein] + Malonyl-[acyl-carrier protein] <=> 3-Oxoacyl-[acyl-carrier protein] + CO2 + Acyl-carrier protein (R02768, EC 2.3.1.179). Catalysed by 3-oxoacyl-[acyl-carrier-protein] synthase II: AWN76_011480.
- 3-Oxoacyl-[acyl-carrier protein] <=> (3R)-3-Hydroxyacyl-[acyl-carrier protein]. (3R)-3-Hydroxyacyl-[acyl-carrier protein] + NADP+ <=> 3-Oxoacyl-[acyl-carrier protein] + NADPH + H+ (R02767, EC 1.1.1.100). Catalysed by 3-oxoacyl-[acyl-carrier protein] reductase: AWN76_005670, AWN76_018390, AWN76_015690, AWN76_013515, AWN76_016440, AWN76_014265, AWN76_017155.
- trans-2,3-Dehydroacyl-[acyl-carrier protein] <=> Acyl-[acyl-carrier protein]. Acyl-[acyl-carrier protein] + NAD+ <=> trans-2,3-Dehydroacyl-[acyl-carrier protein] + NADH + H+ (R01403, EC 1.3.1.9). Catalysed by enoyl-[acyl-carrier protein] reductase I: AWN76_007120.
- trans-2,3-Dehydroacyl-[acyl-carrier protein] <=> Acyl-[acyl-carrier protein]. Acyl-[acyl-carrier protein] + NADP+ <=> trans-2,3-Dehydroacyl-[acyl-carrier protein] + NADPH + H+ (R01404, EC 1.3.1.10). Catalysed by enoyl-[acyl-carrier protein] reductase I: AWN76_007120.
- Hexadecanoyl-[acp] + Malonyl-[acyl-carrier protein] => 3-Oxostearoyl-[acp]. Hexadecanoyl-[acp] + Malonyl-[acyl-carrier protein] <=> 3-Oxostearoyl-[acp] + Acyl-carrier protein + CO2 (R07762, EC 2.3.1.179). Catalysed by 3-oxoacyl-[acyl-carrier-protein] synthase II: AWN76_011480.
- 3-Oxostearoyl-[acp] <=> (3R)-3-Hydroxyoctadecanoyl-[acyl-carrier protein]. 3-Oxostearoyl-[acp] + NADPH + H+ <=> (3R)-3-Hydroxyoctadecanoyl-[acyl-carrier protein] + NADP+ (R07763, EC 1.1.1.100). Catalysed by 3-oxoacyl-[acyl-carrier protein] reductase: AWN76_005670, AWN76_018390, AWN76_015690, AWN76_013515, AWN76_016440, AWN76_014265, AWN76_017155.
- (2E)-Octadecenoyl-[acp] <=> Octadecanoyl-[acyl-carrier protein]. (2E)-Octadecenoyl-[acp] + NADH + H+ <=> Octadecanoyl-[acyl-carrier protein] + NAD+ (R07765, EC 1.3.1.9). Catalysed by enoyl-[acyl-carrier protein] reductase I: AWN76_007120.
- Long-chain fatty acid => Long-chain acyl-CoA. ATP + Long-chain fatty acid + CoA <=> AMP + Diphosphate + Long-chain acyl-CoA (R00390, EC 6.2.1.3). Catalysed by long-chain-fatty-acid---CoA ligase: AWN76_005880, AWN76_014075.

Other genes on the map:
- AWN76_011475: acyl carrier protein [K02078]

The pathway described above: Fatty acid biosynthesis - Rhodothermaceae bacterium RA
KEGG pathway rbar00061
Class: Metabolism > Lipid metabolism

Modules complete in this genome:
- beta-Oxidation, acyl-CoA synthesis (M00086)
- Fatty acid biosynthesis, initiation (M00082)
